Organism: Pseudidiomarina aestuarii. Proteins placed by automatic annotation (unreviewed entries).

Member: phosphatidylglycerol--prolipoprotein diacylglyceryl transferase (EC 2.5.1.145). Genes: lgt (CWE22_05990, A0A7Z7EU30)
  L-cysteinyl-[prolipoprotein] + a 1,2-diacyl-sn-glycero-3-phospho-(1'-sn-glycerol) = an S-1,2-diacyl-sn-glyceryl-L-cysteinyl-[prolipoprotein] + sn-glycerol 1-phosphate + H(+) [RHEA:56712]

Pathway: lipoprotein biosynthesis (diacylglyceryl transfer) (protein modification) in Pseudidiomarina aestuarii.
